One subsystem of AGORA2 Eggerthella lenta 14A, a genome-scale metabolic model of Eggerthella lenta 14A, version 2.01: 18 reactions and 8 genes.

1. Hydrolysis of L-alanyl-L-aspartate, EC 3.4.11.23
   L-alanyl-L-aspartate + H2O <=> L-alanine + L-aspartate  (cytosol)
   Genes: (Eggerthella_lenta_14A.CDS.2753_CDS or Eggerthella_lenta_14A.CDS.2753 or Eggerthella_lenta_14A.CDS.1540_CDS or Eggerthella_lenta_14A.CDS.1540) or (Eggerthella_lenta_14A.CDS.980 or Eggerthella_lenta_14A.CDS.980_CDS or Eggerthella_lenta_14A.CDS.2940 or Eggerthella_lenta_14A.CDS.2940_CDS)

2. Hydrolysis of L-alanyl-L-glutamine, EC 3.4.11.23
   L-alanyl-L-glutamine + H2O <=> L-alanine + L-glutamine  (cytosol)
   Genes: (Eggerthella_lenta_14A.CDS.1540 or Eggerthella_lenta_14A.CDS.1540_CDS or Eggerthella_lenta_14A.CDS.2753_CDS or Eggerthella_lenta_14A.CDS.2753) or (Eggerthella_lenta_14A.CDS.980_CDS or Eggerthella_lenta_14A.CDS.2940 or Eggerthella_lenta_14A.CDS.980 or Eggerthella_lenta_14A.CDS.2940_CDS)

3. Hydrolysis of L-alanyl-L-glutamate, EC 3.4.11.23
   L-alanyl-L-glutamate + H2O <=> L-alanine + L-glutamate  (cytosol)
   Genes: (Eggerthella_lenta_14A.CDS.1540 or Eggerthella_lenta_14A.CDS.1540_CDS or Eggerthella_lenta_14A.CDS.2753_CDS or Eggerthella_lenta_14A.CDS.2753) or (Eggerthella_lenta_14A.CDS.2940_CDS or Eggerthella_lenta_14A.CDS.980 or Eggerthella_lenta_14A.CDS.980_CDS or Eggerthella_lenta_14A.CDS.2940)

4. Hydrolysis of L-alanylglycine, EC 3.4.11.23
   L-alanylglycine + H2O <=> L-alanine + Glycine  (cytosol)
   Genes: (Eggerthella_lenta_14A.CDS.1540 or Eggerthella_lenta_14A.CDS.1540_CDS or Eggerthella_lenta_14A.CDS.2753_CDS or Eggerthella_lenta_14A.CDS.2753) or (Eggerthella_lenta_14A.CDS.2940_CDS or Eggerthella_lenta_14A.CDS.980 or Eggerthella_lenta_14A.CDS.2940 or Eggerthella_lenta_14A.CDS.980_CDS)

5. Hydrolysis of L-alanyl-L-histidine, EC 3.4.11.23
   L-alanyl-L-histidine + H2O <=> L-alanine + L-histidine  (cytosol)
   Genes: (Eggerthella_lenta_14A.CDS.1540_CDS or Eggerthella_lenta_14A.CDS.1540 or Eggerthella_lenta_14A.CDS.2753 or Eggerthella_lenta_14A.CDS.2753_CDS) or (Eggerthella_lenta_14A.CDS.2940_CDS or Eggerthella_lenta_14A.CDS.2940 or Eggerthella_lenta_14A.CDS.980_CDS or Eggerthella_lenta_14A.CDS.980)

6. Hydrolysis of L-alanyl-L-leucine, EC 3.4.11.23
   L-alanyl-L-leucine + H2O <=> L-alanine + L-leucine  (cytosol)
   Genes: (Eggerthella_lenta_14A.CDS.2753_CDS or Eggerthella_lenta_14A.CDS.2753 or Eggerthella_lenta_14A.CDS.1540 or Eggerthella_lenta_14A.CDS.1540_CDS) or (Eggerthella_lenta_14A.CDS.2940_CDS or Eggerthella_lenta_14A.CDS.980 or Eggerthella_lenta_14A.CDS.2940 or Eggerthella_lenta_14A.CDS.980_CDS)

7. Hydrolysis of L-alanyl-L-threonine, EC 3.4.11.23
   L-alanyl-L-threonine + H2O <=> L-alanine + L-threonine  (cytosol)
   Genes: (Eggerthella_lenta_14A.CDS.2753_CDS or Eggerthella_lenta_14A.CDS.2753 or Eggerthella_lenta_14A.CDS.1540_CDS or Eggerthella_lenta_14A.CDS.1540) or (Eggerthella_lenta_14A.CDS.980 or Eggerthella_lenta_14A.CDS.980_CDS or Eggerthella_lenta_14A.CDS.2940 or Eggerthella_lenta_14A.CDS.2940_CDS)

8. Hydrolysis of L-methionyl-L-alanine, EC 3.4.11.23
   H2O + L-methionyl-L-alanine <=> L-alanine + L-methionine  (cytosol)
   Genes: (Eggerthella_lenta_14A.CDS.2753_CDS or Eggerthella_lenta_14A.CDS.2753 or Eggerthella_lenta_14A.CDS.1540_CDS or Eggerthella_lenta_14A.CDS.1540) or (Eggerthella_lenta_14A.CDS.2940_CDS or Eggerthella_lenta_14A.CDS.980 or Eggerthella_lenta_14A.CDS.2940 or Eggerthella_lenta_14A.CDS.980_CDS)

9. Hydrolysis of Glycyl-L-methionine, EC 3.4.11.23
   Glycyl-L-methionine + H2O <=> Glycine + L-methionine  (cytosol)
   Genes: (Eggerthella_lenta_14A.CDS.2753 or Eggerthella_lenta_14A.CDS.2753_CDS or Eggerthella_lenta_14A.CDS.1540 or Eggerthella_lenta_14A.CDS.1540_CDS) or (Eggerthella_lenta_14A.CDS.2940_CDS or Eggerthella_lenta_14A.CDS.980_CDS or Eggerthella_lenta_14A.CDS.2940 or Eggerthella_lenta_14A.CDS.980)

10. Hydrolysis of Glycyl-L-asparagine, EC 3.4.11.23
   Glycyl-L-asparagine + H2O <=> L-asparagine + Glycine  (cytosol)
   Genes: (Eggerthella_lenta_14A.CDS.2753 or Eggerthella_lenta_14A.CDS.2753_CDS or Eggerthella_lenta_14A.CDS.1540_CDS or Eggerthella_lenta_14A.CDS.1540) or (Eggerthella_lenta_14A.CDS.980 or Eggerthella_lenta_14A.CDS.2940 or Eggerthella_lenta_14A.CDS.980_CDS or Eggerthella_lenta_14A.CDS.2940_CDS)

11. Hydrolysis of Glycyl-L-aspartate, EC 3.4.11.23
   Glycyl-L-aspartate + H2O <=> L-aspartate + Glycine  (cytosol)
   Genes: (Eggerthella_lenta_14A.CDS.2753 or Eggerthella_lenta_14A.CDS.2753_CDS or Eggerthella_lenta_14A.CDS.1540 or Eggerthella_lenta_14A.CDS.1540_CDS) or (Eggerthella_lenta_14A.CDS.2940 or Eggerthella_lenta_14A.CDS.980_CDS or Eggerthella_lenta_14A.CDS.980 or Eggerthella_lenta_14A.CDS.2940_CDS)

12. Hydrolysis of Glycyl-L-glutamine, EC 3.4.11.23
   Glycyl-L-glutamine + H2O <=> L-glutamine + Glycine  (cytosol)
   Genes: (Eggerthella_lenta_14A.CDS.1540_CDS or Eggerthella_lenta_14A.CDS.1540 or Eggerthella_lenta_14A.CDS.2753_CDS or Eggerthella_lenta_14A.CDS.2753) or (Eggerthella_lenta_14A.CDS.2940_CDS or Eggerthella_lenta_14A.CDS.980_CDS or Eggerthella_lenta_14A.CDS.2940 or Eggerthella_lenta_14A.CDS.980)

13. Hydrolysis of Glycyl-L-glutamate, EC 3.4.11.23
   Glycyl-L-glutamate + H2O <=> L-glutamate + Glycine  (cytosol)
   Genes: (Eggerthella_lenta_14A.CDS.1540 or Eggerthella_lenta_14A.CDS.1540_CDS or Eggerthella_lenta_14A.CDS.2753 or Eggerthella_lenta_14A.CDS.2753_CDS) or (Eggerthella_lenta_14A.CDS.2940 or Eggerthella_lenta_14A.CDS.980_CDS or Eggerthella_lenta_14A.CDS.980 or Eggerthella_lenta_14A.CDS.2940_CDS)

14. Hydrolysis of Glycylleucine, EC 3.4.11.2
   Glycylleucine + H2O <=> Glycine + L-leucine  (cytosol)
   Genes: (Eggerthella_lenta_14A.CDS.2753_CDS or Eggerthella_lenta_14A.CDS.2753 or Eggerthella_lenta_14A.CDS.1540_CDS or Eggerthella_lenta_14A.CDS.1540) or (Eggerthella_lenta_14A.CDS.980_CDS or Eggerthella_lenta_14A.CDS.2940 or Eggerthella_lenta_14A.CDS.980 or Eggerthella_lenta_14A.CDS.2940_CDS)

15. Hydrolysis of Glycylphenylalanine, EC 3.4.11.2
   Glycylphenylalanine + H2O <=> Glycine + L-phenylalanine  (cytosol)
   Genes: (Eggerthella_lenta_14A.CDS.2753_CDS or Eggerthella_lenta_14A.CDS.2753 or Eggerthella_lenta_14A.CDS.1540_CDS or Eggerthella_lenta_14A.CDS.1540) or (Eggerthella_lenta_14A.CDS.980 or Eggerthella_lenta_14A.CDS.980_CDS or Eggerthella_lenta_14A.CDS.2940 or Eggerthella_lenta_14A.CDS.2940_CDS)

16. Hydrolysis of Prolylglycine, EC 3.4.13.18
   Glycylproline + H2O <=> Glycine + L-proline  (cytosol)
   Genes: (Eggerthella_lenta_14A.CDS.1540_CDS or Eggerthella_lenta_14A.CDS.1540 or Eggerthella_lenta_14A.CDS.2753_CDS or Eggerthella_lenta_14A.CDS.2753) or (Eggerthella_lenta_14A.CDS.2940 or Eggerthella_lenta_14A.CDS.980_CDS or Eggerthella_lenta_14A.CDS.980 or Eggerthella_lenta_14A.CDS.2940_CDS)

17. Hydrolysis of Glycyl-L-tyrosine, EC 3.4.11.23
   Glycyl-L-tyrosine + H2O <=> Glycine + L-tyrosine  (cytosol)
   Genes: (Eggerthella_lenta_14A.CDS.1540 or Eggerthella_lenta_14A.CDS.1540_CDS or Eggerthella_lenta_14A.CDS.2753_CDS or Eggerthella_lenta_14A.CDS.2753) or (Eggerthella_lenta_14A.CDS.2940_CDS or Eggerthella_lenta_14A.CDS.980_CDS or Eggerthella_lenta_14A.CDS.2940 or Eggerthella_lenta_14A.CDS.980)

18. Gly-Cys aminopeptidase
   Gly-Cys + H2O => L-cysteine + Glycine  (cytosol)
   Genes: (Eggerthella_lenta_14A.CDS.2753 or Eggerthella_lenta_14A.CDS.2753_CDS or Eggerthella_lenta_14A.CDS.1540 or Eggerthella_lenta_14A.CDS.1540_CDS) or (Eggerthella_lenta_14A.CDS.2940_CDS or Eggerthella_lenta_14A.CDS.980 or Eggerthella_lenta_14A.CDS.2940 or Eggerthella_lenta_14A.CDS.980_CDS)

Genes: Eggerthella_lenta_14A.CDS.2753_CDS, Eggerthella_lenta_14A.CDS.2753, Eggerthella_lenta_14A.CDS.1540_CDS, Eggerthella_lenta_14A.CDS.1540, Eggerthella_lenta_14A.CDS.980, Eggerthella_lenta_14A.CDS.980_CDS, Eggerthella_lenta_14A.CDS.2940, Eggerthella_lenta_14A.CDS.2940_CDS

Subsystem: Peptide metabolism